# Cell wall organisation > pectin > rhamnogalacturonan I > biosynthesis > rhamnosyltransferase

Organism: Setaria viridis
Source: MapMan bin assignment (PLAZA 5.0)

Genes assigned to this bin (6):
LOC117856130 LOC117846453 LOC117836690 LOC117837356 LOC117841486 LOC117853168

Identifier: 21.3.2.1.1
Parent bin: Cell wall organisation > pectin > rhamnogalacturonan I > biosynthesis
